EMBL GEMs Bacillus humi DSM 16318: Transport, Inner Membrane
Organism: Bacillus humi DSM 16318
110 reactions and 79 genes.
The model file names no subsystems; reactions are grouped by the subsystem or pathway that their identifiers have in BiGG, VMH, KEGG or MetaCyc, so a group may be only a fragment of its pathway.

reaction | equation | compartment | EC | gene rule | PMID
1,2 diacylglycerol transport via flipping (periplasm to cytoplasm, n-C16:0) | 1,2-Diacyl-sn-glycerol (dihexadecanoyl, n-C16:0) [periplasm] -> 1,2-Diacyl-sn-glycerol (dihexadecanoyl, n-C16:0) [cytosol] | several | - | - | -
2-Acyl-sn-glycero-3-phosphatidate (n-C12:0) transporter via facilitated diffusion (periplasm) | 2-dodecanoyl-sn-glycerol 3-phosphate [periplasm] -> 2-dodecanoyl-sn-glycerol 3-phosphate [cytosol] | several | - | - | -
2-Acyl-sn-glycero-3-phosphatidate (n-C14:0) transporter via facilitated diffusion (periplasm) | 2-tetradecanoyl-sn-glycerol 3-phosphate [periplasm] -> 2-tetradecanoyl-sn-glycerol 3-phosphate [cytosol] | several | - | - | -
2-Acyl-sn-glycero-3-phosphatidate (n-C14:1) transporter via facilitated diffusion (periplasm) | 2-tetradec-7-enoyl-sn-glycerol 3-phosphate [periplasm] -> 2-tetradec-7-enoyl-sn-glycerol 3-phosphate [cytosol] | several | - | - | -
2-Acyl-sn-glycero-3-phosphatidate (n-C16:1) transporter via facilitated diffusion (periplasm) | 2-hexadec-9-enoyl-sn-glycerol 3-phosphate [periplasm] -> 2-hexadec-9-enoyl-sn-glycerol 3-phosphate [cytosol] | several | - | - | -
2-Acyl-sn-glycero-3-phosphatidate (n-C18:0) transporter via facilitated diffusion (periplasm) | 2-octadecanoyl-sn-glycerol 3-phosphate [periplasm] -> 2-octadecanoyl-sn-glycerol 3-phosphate [cytosol] | several | - | - | -
2-Acyl-sn-glycero-3-phosphatidate (n-C18:1) transporter via facilitated diffusion (periplasm) | 2-octadec-11-enoyl-sn-glycerol 3-phosphate [periplasm] -> 2-octadec-11-enoyl-sn-glycerol 3-phosphate [cytosol] | several | - | - | -
2-Acyl-sn-glycero-3-phosphoethanolamine (n-C12:0) transporter via facilitated diffusion (periplasm) | 2-Acyl-sn-glycero-3-phosphoethanolamine (n-C12:0) [periplasm] -> 2-Acyl-sn-glycero-3-phosphoethanolamine (n-C12:0) [cytosol] | several | - | - | -
2-Acyl-sn-glycero-3-phosphoethanolamine (n-C14:1) transporter via facilitated diffusion (periplasm) | 2-Acyl-sn-glycero-3-phosphoethanolamine (n-C14:1) [periplasm] -> 2-Acyl-sn-glycero-3-phosphoethanolamine (n-C14:1) [cytosol] | several | - | - | -
2-Acyl-sn-glycero-3-phosphoethanolamine (n-C16:0) transporter via facilitated diffusion (periplasm) | 2-Acyl-sn-glycero-3-phosphoethanolamine (n-C16:0) [periplasm] -> 2-Acyl-sn-glycero-3-phosphoethanolamine (n-C16:0) [cytosol] | several | - | - | -
2-Acyl-sn-glycero-3-phosphoethanolamine (n-C16:1) transporter via facilitated diffusion (periplasm) | 2-Acyl-sn-glycero-3-phosphoethanolamine (n-C16:1) [periplasm] -> 2-Acyl-sn-glycero-3-phosphoethanolamine (n-C16:1) [cytosol] | several | - | - | -
2-Acyl-sn-glycero-3-phosphoethanolamine (n-C18:0) transporter via facilitated diffusion (periplasm) | 2-Acyl-sn-glycero-3-phosphoethanolamine (n-C18:0) [periplasm] -> 2-Acyl-sn-glycero-3-phosphoethanolamine (n-C18:0) [cytosol] | several | - | - | -
2-Acyl-sn-glycero-3-phosphoglycerol (n-C16:0) transporter via facilitated diffusion (periplasm) | 2-Acyl-sn-glycero-3-phosphoglycerol (n-C16:0) [periplasm] -> 2-Acyl-sn-glycero-3-phosphoglycerol (n-C16:0) [cytosol] | several | - | - | -
2DHGLCNkt tpp | H+ [periplasm] + 2-Dehydro-D-gluconate [periplasm] -> H+ [cytosol] + 2-Dehydro-D-gluconate [cytosol] | several | - | - | -
4-hydroxybenzoaldehyde transport in via proton symport  (periplasm) | H+ [periplasm] + 4-Hydroxybenzaldehyde [periplasm] -> H+ [cytosol] + 4-Hydroxybenzaldehyde [cytosol] | several | - | - | -
4 hydroxyphenylacetate transport in via proton symport periplasm | H+ [periplasm] + 4-Hydroxyphenylacetate [periplasm] -> H+ [cytosol] + 4-Hydroxyphenylacetate [cytosol] | several | - | WP_057999926.1 | -
Acetoacetate transport via proton symport  (periplasm) | Acetoacetate [periplasm] + H+ [periplasm] <-> Acetoacetate [cytosol] + H+ [cytosol] | several | - | WP_057997203.1 | -
N-Acetyl-D-glucosamine transport via PEP:Pyr PTS  (periplasm) | Phosphoenolpyruvate [cytosol] + N-Acetyl-D-glucosamine [periplasm] -> N-Acetyl-D-glucosamine 6-phosphate [cytosol] + Pyruvate [cytosol] | several | - | WP_057999929.1 and WP_083497151.1 | -
Pyruvate reversible transport via proton symport (periplasm) | H+ [periplasm] + Pyruvate [periplasm] <-> H+ [cytosol] + Pyruvate [cytosol] | several | - | - | -
Acetate reversible transport via proton symport (periplasm) | Acetate [periplasm] + H+ [periplasm] <-> Acetate [cytosol] + H+ [cytosol] | several | - | - | -
Adenosine transport in via proton symport (periplasm) | Adenosine [periplasm] + H+ [periplasm] <-> Adenosine [cytosol] + H+ [cytosol] | several | - | - | -
D-alanyl-D-alanine (DalaDala) transport via ABC system (periplasm) | ATP [cytosol] + H2O [cytosol] + D-Alanyl-D-alanine [periplasm] -> ADP [cytosol] + D-Alanyl-D-alanine [cytosol] + H+ [cytosol] + Phosphate [cytosol] | several | - | (WP_057998502.1 and WP_057999671.1 and WP_057999672.1 and WP_057999673.1 and WP_057999731.1) or (WP_057998502.1 and WP_057999671.1 and WP_057999672.1 and WP_057999673.1 and WP_057999784.1) | -
L-arginine transport via ABC system (periplasm) | ATP [cytosol] + H2O [cytosol] + L-Arginine [periplasm] -> ADP [cytosol] + L-Arginine [cytosol] + H+ [cytosol] + Phosphate [cytosol] | several | 3.6.3.21 | WP_057997241.1 and WP_057998431.1 | -
Butanol transport via proton symport (periplasm) | H+ [periplasm] + Butanol [periplasm] <-> H+ [cytosol] + Butanol [cytosol] | several | - | - | -
Butyrate transport via proton symport, reversible (periplasm) | Butyrate (n-C4:0) [periplasm] + H+ [periplasm] <-> Butyrate (n-C4:0) [cytosol] + H+ [cytosol] | several | - | WP_057997203.1 | -
Benzyl alcohol transport in via proton symport (periplasm) | H+ [periplasm] + Benzyl alcohol [periplasm] -> H+ [cytosol] + Benzyl alcohol [cytosol] | several | - | - | -
Benzoate transport in via proton symport (periplasm) | H+ [periplasm] + Benzoate [periplasm] -> H+ [cytosol] + Benzoate [cytosol] | several | - | WP_058000183.1 | -
Catechol transport via diffusion   periplasm | Catechol [periplasm] <-> Catechol [cytosol] | several | - | - | -
Cellobiose transport via PEPPyr PTS | Phosphoenolpyruvate [cytosol] + Cellobiose [extracellular space] -> Pyruvate [cytosol] + 6pgg c [cytosol] | several | - | (WP_057996737.1 and WP_057996738.1 and WP_057999552.1) or (WP_057996737.1 and WP_057996738.1 and WP_057999551.1 and WP_057999552.1 and WP_057999554.1) | -
L-Cysteinylglycine (Cys-Gly) transport via ABC system (periplasm) | ATP [cytosol] + H2O [cytosol] + Cys-Gly [periplasm] -> ADP [cytosol] + Cys-Gly [cytosol] + H+ [cytosol] + Phosphate [cytosol] | several | - | (WP_057998502.1 and WP_057999671.1 and WP_057999672.1 and WP_057999673.1 and WP_057999731.1) or (WP_057998502.1 and WP_057999671.1 and WP_057999672.1 and WP_057999673.1 and WP_057999784.1) | -
Choline transport via ABC system (periplasm) | ATP [cytosol] + H2O [cytosol] + Choline [periplasm] -> ADP [cytosol] + Choline [cytosol] + H+ [cytosol] + Phosphate [cytosol] | several | - | WP_058000333.1 and WP_058000335.1 and WP_058000348.1 | -
CO2 transporter via diffusion (periplasm) | CO2 [periplasm] <-> CO2 [cytosol] | several | - | none (spontaneous) | -
L-carnitine transport via ABC system (periplasm) | ATP [cytosol] + H2O [cytosol] + L-Carnitine [periplasm] -> ADP [cytosol] + L-Carnitine [cytosol] + H+ [cytosol] + Phosphate [cytosol] | several | - | WP_058000333.1 and WP_058000335.1 and WP_058000348.1 | -
L-carnitine outward transport (H+ antiport) | L-Carnitine [periplasm] + H+ [periplasm] <-> L-Carnitine [cytosol] + H+ [cytosol] | several | - | WP_058000022.1 | -
D-carnitine transport via ABC system (periplasm) | ATP [cytosol] + H2O [cytosol] + D-Carnitine [periplasm] -> ADP [cytosol] + D-Carnitine [cytosol] + H+ [cytosol] + Phosphate [cytosol] | several | - | - | -
D-carnitine outward transport (H+ antiport) | D-Carnitine [periplasm] + H+ [periplasm] <-> D-Carnitine [cytosol] + H+ [cytosol] | several | - | WP_058000022.1 | -
Ethanol reversible transport via diffusion (periplasm) | Ethanol [periplasm] <-> Ethanol [cytosol] | several | - | none (spontaneous) | -
Fatty-acid--CoA ligase (isovalerate transport via vectoral Co-A coupling) | ATP [cytosol] + CoA [cytosol] + H+ [periplasm] + 3-Methylbutanoic acid [periplasm] -> AMP [cytosol] + H+ [cytosol] + Diphosphate [cytosol] + Isovaleryl-CoA [cytosol] | several | - | - | -
D-fructuronate transport via proton symport, reversible (periplasm) | D-Fructuronate [periplasm] + H+ [periplasm] <-> D-Fructuronate [cytosol] + H+ [cytosol] | several | - | WP_057998494.1 | -
L-galactonate transport via proton symport (periplasm) | L-Galactonate [periplasm] + H+ [periplasm] -> L-Galactonate [cytosol] + H+ [cytosol] | several | - | WP_057998323.1 | -
D-galacturonate transport via proton symport, reversible (periplasm) | D-Galacturonate [periplasm] + H+ [periplasm] <-> D-Galacturonate [cytosol] + H+ [cytosol] | several | - | WP_057996560.1 | -
D-glucose transport via ABC system (periplasm) | ATP [cytosol] + H2O [cytosol] + D-Glucose [periplasm] -> ADP [cytosol] + D-Glucose [cytosol] + H+ [cytosol] + Phosphate [cytosol] | several | 3.6.3.17 | WP_057998103.1 and WP_057998129.1 and WP_057998130.1 and WP_057999531.1 | -
D-gluconate transport via proton symport, reversible (periplasm) | D-Gluconate [periplasm] + H+ [periplasm] <-> D-Gluconate [cytosol] + H+ [cytosol] | several | - | WP_057998494.1 | -
D-glucose transport via PEP:Pyr PTS (periplasm) | Phosphoenolpyruvate [cytosol] + D-Glucose [periplasm] -> D-Glucose 6-phosphate [cytosol] + Pyruvate [cytosol] | several | - | WP_057996536.1 and WP_083497151.1 | -
D-glucuronate transport via proton symport, reversible (periplasm) | D-Glucuronate [periplasm] + H+ [periplasm] <-> D-Glucuronate [cytosol] + H+ [cytosol] | several | - | WP_057996560.1 or WP_058000186.1 | -
Glycerol transport via channel (periplasm) | Glycerol [cytosol] <-> Glycerol [periplasm] | several | - | none (spontaneous) | -
Guanine transport via diffusion (periplasm) | Guanine [periplasm] <-> Guanine [cytosol] | several | - | - | -
L-gulonate transport | H+ [periplasm] + L-gulonate [periplasm] <-> H+ [cytosol] + L-gulonate [cytosol] | several | - | - | -
H2O transport via diffusion (periplasm) | H2O [periplasm] <-> H2O [cytosol] | several | - | none (spontaneous) | -
Hydrogen transport diffusion (periplasm) | H2 [periplasm] <-> H2 [cytosol] | several | - | none (spontaneous) | -
Hexanoate transport via proton symport, reversible (periplasm) | H+ [periplasm] + Hexanoate (n-C6:0) [periplasm] <-> H+ [cytosol] + Hexanoate (n-C6:0) [cytosol] | several | - | WP_057997203.1 | -
L-histidine transport via ABC system (periplasm) | ATP [cytosol] + H2O [cytosol] + L-Histidine [periplasm] -> ADP [cytosol] + H+ [cytosol] + L-Histidine [cytosol] + Phosphate [cytosol] | several | 3.6.3.21 | WP_057997241.1 and WP_057998431.1 | -
Hypoxanthine transport (periplasm) | Hypoxanthine [periplasm] <-> Hypoxanthine [cytosol] | several | - | - | -
L-isoleucine transport via ABC system (periplasm) | ATP [cytosol] + H2O [cytosol] + L-Isoleucine [periplasm] -> ADP [cytosol] + H+ [cytosol] + L-Isoleucine [cytosol] + Phosphate [cytosol] | several | - | (WP_057997138.1 and WP_057997139.1 and WP_057997140.1 and WP_057997141.1 and WP_057997142.1) or (WP_057997138.1 and WP_057999609.1 and WP_057999610.1 and WP_057999746.1 and WP_057999774.1) | -
Na+/myo-inositol symporter (periplasm) | Myo-Inositol [periplasm] + Sodium [periplasm] -> Myo-Inositol [cytosol] + Sodium [cytosol] | several | - | WP_057996126.1 | -
L-leucine transport via ABC system (periplasm) | ATP [cytosol] + H2O [cytosol] + L-Leucine [periplasm] -> ADP [cytosol] + H+ [cytosol] + L-Leucine [cytosol] + Phosphate [cytosol] | several | - | (WP_057997138.1 and WP_057999609.1 and WP_057999610.1 and WP_057999774.1) or (WP_057997138.1 and WP_057997139.1 and WP_057997140.1 and WP_057997141.1 and WP_057997142.1) or (WP_057997138.1 and WP_057999609.1 and WP_057999610.1 and WP_057999746.1 and WP_057999774.1) | -
Methanol reversible transport via diffusion (periplasm) | Methanol [periplasm] <-> Methanol [cytosol] | several | - | none (spontaneous) | -
Methanesulfonate transport via ABC system (periplasm) | ATP [cytosol] + H2O [cytosol] + Methanesulfonate [periplasm] -> ADP [cytosol] + H+ [cytosol] + Methanesulfonate [cytosol] + Phosphate [cytosol] | several | - | WP_058000157.1 and WP_058000159.1 and WP_083497460.1 | -
Nitrate transport in via proton symport (periplasm) | H+ [periplasm] + Nitrate [periplasm] -> H+ [cytosol] + Nitrate [cytosol] | several | - | - | -
Oxalate:Formate antiporter (periplasm) | Formate [cytosol] + Oxalate [periplasm] <-> Oxalate [cytosol] + Formate [periplasm] | several | - | WP_057996720.1 | -
Phosphatidate transport via ABC system (n-C12:0, periplasm) | ATP [cytosol] + H2O [cytosol] + 1,2-didodecanoyl-sn-glycerol 3-phosphate [cytosol] -> ADP [cytosol] + H+ [cytosol] + Phosphate [cytosol] + 1,2-didodecanoyl-sn-glycerol 3-phosphate [periplasm] | several | - | WP_057998076.1 or WP_057999668.1 | -
Phosphatidate transport via ABC system (n-C14:0, periplasm) | ATP [cytosol] + H2O [cytosol] + 1,2-ditetradecanoyl-sn-glycerol 3-phosphate [cytosol] -> ADP [cytosol] + H+ [cytosol] + Phosphate [cytosol] + 1,2-ditetradecanoyl-sn-glycerol 3-phosphate [periplasm] | several | - | WP_057998076.1 or WP_057999668.1 | -
Phosphatidate transport via ABC system (n-C14:1, periplasm) | ATP [cytosol] + H2O [cytosol] + 1,2-ditetradec-7-enoyl-sn-glycerol 3-phosphate [cytosol] -> ADP [cytosol] + H+ [cytosol] + Phosphate [cytosol] + 1,2-ditetradec-7-enoyl-sn-glycerol 3-phosphate [periplasm] | several | - | WP_057998076.1 or WP_057999668.1 | -
Phosphatidate transport via ABC system (n-C16:0, periplasm) | ATP [cytosol] + H2O [cytosol] + 1,2-dihexadecanoyl-sn-glycerol 3-phosphate [cytosol] -> ADP [cytosol] + H+ [cytosol] + Phosphate [cytosol] + 1,2-dihexadecanoyl-sn-glycerol 3-phosphate [periplasm] | several | - | WP_057998076.1 or WP_057999668.1 | -
Phosphatidate transport via ABC system (n-C16:1, periplasm) | ATP [cytosol] + H2O [cytosol] + 1,2-dihexadec-9-enoyl-sn-glycerol 3-phosphate [cytosol] -> ADP [cytosol] + H+ [cytosol] + Phosphate [cytosol] + 1,2-dihexadec-9-enoyl-sn-glycerol 3-phosphate [periplasm] | several | - | WP_057998076.1 or WP_057999668.1 | -
Phosphatidate transport via ABC system (n-C18:0, periplasm) | ATP [cytosol] + H2O [cytosol] + 1,2-dioctadecanoyl-sn-glycerol 3-phosphate [cytosol] -> ADP [cytosol] + H+ [cytosol] + Phosphate [cytosol] + 1,2-dioctadecanoyl-sn-glycerol 3-phosphate [periplasm] | several | - | WP_057998076.1 or WP_057999668.1 | -
Phosphatidate transport via ABC system (n-C18:1, periplasm) | ATP [cytosol] + H2O [cytosol] + 1,2-dioctadec-11-enoyl-sn-glycerol 3-phosphate [cytosol] -> ADP [cytosol] + H+ [cytosol] + Phosphate [cytosol] + 1,2-dioctadec-11-enoyl-sn-glycerol 3-phosphate [periplasm] | several | - | WP_057998076.1 or WP_057999668.1 | -
Phosphatidylethanolamine transport via ABC system (n-C12:0, periplasm) | ATP [cytosol] + H2O [cytosol] + Phosphatidylethanolamine (didodecanoyl, n-C12:0) [cytosol] -> ADP [cytosol] + H+ [cytosol] + Phosphate [cytosol] + Phosphatidylethanolamine (didodecanoyl, n-C12:0) [periplasm] | several | - | WP_057998076.1 or WP_057999668.1 | -
Phosphatidylethanolamine transport via ABC system (n-C14:0, periplasm) | ATP [cytosol] + H2O [cytosol] + Phosphatidylethanolamine (ditetradecanoyl, n-C14:0) [cytosol] -> ADP [cytosol] + H+ [cytosol] + Phosphate [cytosol] + Phosphatidylethanolamine (ditetradecanoyl, n-C14:0) [periplasm] | several | - | WP_057998076.1 or WP_057999668.1 | -
Phosphatidylethanolamine transport via ABC system (n-C14:1, periplasm) | ATP [cytosol] + H2O [cytosol] + Phosphatidylethanolamine (ditetradec-7-enoyl, n-C14:1) [cytosol] -> ADP [cytosol] + H+ [cytosol] + Phosphate [cytosol] + Phosphatidylethanolamine (ditetradec-7-enoyl, n-C14:1) [periplasm] | several | - | WP_057998076.1 or WP_057999668.1 | -
Phosphatidylethanolamine transport via ABC system (n-C16:0, periplasm) | ATP [cytosol] + H2O [cytosol] + Phosphatidylethanolamine (dihexadecanoyl, n-C16:0) [cytosol] -> ADP [cytosol] + H+ [cytosol] + Phosphate [cytosol] + Phosphatidylethanolamine (dihexadecanoyl, n-C16:0) [periplasm] | several | - | WP_057998076.1 or WP_057999668.1 | -
Phosphatidylethanolamine transport via ABC system (n-C16:1, periplasm) | ATP [cytosol] + H2O [cytosol] + Phosphatidylethanolamine (dihexadec-9enoyl, n-C16:1) [cytosol] -> ADP [cytosol] + H+ [cytosol] + Phosphate [cytosol] + Phosphatidylethanolamine (dihexadec-9enoyl, n-C16:1) [periplasm] | several | - | WP_057998076.1 or WP_057999668.1 | -
Phosphatidylethanolamine transport via ABC system (n-C18:0, periplasm) | ATP [cytosol] + H2O [cytosol] + Phosphatidylethanolamine (dioctadecanoyl, n-C18:0) [cytosol] -> ADP [cytosol] + H+ [cytosol] + Phosphate [cytosol] + Phosphatidylethanolamine (dioctadecanoyl, n-C18:0) [periplasm] | several | - | WP_057998076.1 or WP_057999668.1 | -
Phosphatidylethanolamine transport via ABC system (n-C18:1, periplasm) | ATP [cytosol] + H2O [cytosol] + Phosphatidylethanolamine (dioctadec-11-enoyl, n-C18:1) [cytosol] -> ADP [cytosol] + H+ [cytosol] + Phosphate [cytosol] + Phosphatidylethanolamine (dioctadec-11-enoyl, n-C18:1) [periplasm] | several | - | WP_057998076.1 or WP_057999668.1 | -
Phosphatidylglycerol transport via ABC system (n-C16:0, periplasm) | ATP [cytosol] + H2O [cytosol] + Phosphatidylglycerol (dihexadecanoyl, n-C16:0) [cytosol] -> ADP [cytosol] + H+ [cytosol] + Phosphate [cytosol] + Phosphatidylglycerol (dihexadecanoyl, n-C16:0) [periplasm] | several | - | WP_057998076.1 or WP_057999668.1 | -
Protoheme transport via ABC system (periplasm) | ATP [cytosol] + H2O [cytosol] + Protoheme [cytosol] -> ADP [cytosol] + H+ [cytosol] + Phosphate [cytosol] + Protoheme [periplasm] | several | 3.6.3.41 | WP_057998638.1 and WP_057998639.1 and WP_057998642.1 | -
Pantothenate sodium symporter (periplasm) | Sodium [periplasm] + (R)-Pantothenate [periplasm] -> Sodium [cytosol] + (R)-Pantothenate [cytosol] | several | - | WP_057996703.1 | -
H+/Propionate symporter (periplasm) | H+ [periplasm] + Propionate (n-C3:0) [periplasm] -> H+ [cytosol] + Propionate (n-C3:0) [cytosol] | several | - | - | -
L-proline transport via ABC system (periplasm) | ATP [cytosol] + H2O [cytosol] + L-Proline [periplasm] -> ADP [cytosol] + H+ [cytosol] + Phosphate [cytosol] + L-Proline [cytosol] | several | - | WP_058000333.1 and WP_058000335.1 and WP_058000348.1 | -
L-proline reversible transport via proton symport (periplasm) | H+ [periplasm] + L-Proline [periplasm] <-> H+ [cytosol] + L-Proline [cytosol] | several | - | WP_058000022.1 | -
L-Prolinylglycine (Pro-Gly) transport via ABC system (periplasm) | ATP [cytosol] + H2O [cytosol] + L-Prolinylglycine [periplasm] -> ADP [cytosol] + H+ [cytosol] + Phosphate [cytosol] + L-Prolinylglycine [cytosol] | several | - | (WP_057998502.1 and WP_057999671.1 and WP_057999672.1 and WP_057999673.1 and WP_057999731.1) or (WP_057998502.1 and WP_057999671.1 and WP_057999672.1 and WP_057999673.1 and WP_057999784.1) | -
Putrescine transport via ABC system (periplasm) | ATP [cytosol] + H2O [cytosol] + Putrescine [periplasm] -> ADP [cytosol] + H+ [cytosol] + Phosphate [cytosol] + Putrescine [cytosol] | several | 3.6.3.31 | WP_083497366.1 or (WP_057999099.1 and WP_057999105.1 and WP_057999107.1 and WP_083497366.1) | -
P XYLtpp | P-methyltoluene [periplasm] <-> P-methyltoluene [cytosol] | several | - | - | -
D-ribose transport via ABC system (periplasm) | ATP [cytosol] + H2O [cytosol] + D-Ribose [periplasm] -> ADP [cytosol] + H+ [cytosol] + Phosphate [cytosol] + D-Ribose [cytosol] | several | 3.6.3.17 | WP_057996680.1 and WP_057998929.1 and WP_057998931.1 and WP_058000484.1 | -
Shikimate transport in via proton symport (periplasm) | H+ [periplasm] + Shikimate [periplasm] -> H+ [cytosol] + Shikimate [cytosol] | several | - | WP_057997173.1 | -
Sucrose transport via PEP:Pyr  (periplasm) | Phosphoenolpyruvate [cytosol] + Sucrose [periplasm] -> Pyruvate [cytosol] + Sucrose 6-phosphate [cytosol] | several | - | WP_057998083.1 | -
Taurine transport via ABC system (periplasm) | ATP [cytosol] + H2O [cytosol] + Taurine [periplasm] -> ADP [cytosol] + H+ [cytosol] + Phosphate [cytosol] + Taurine [cytosol] | several | 3.6.3.36 | WP_058000157.1 and WP_058000159.1 and WP_083497460.1 | -
L-threonine transport via ABC system (periplasm) | ATP [cytosol] + H2O [cytosol] + L-Threonine [periplasm] -> ADP [cytosol] + H+ [cytosol] + Phosphate [cytosol] + L-Threonine [cytosol] | several | - | WP_057997138.1 and WP_057999609.1 and WP_057999610.1 and WP_057999746.1 and WP_057999774.1 | -
L-threonine reversible transport via proton symport (periplasm) | H+ [periplasm] + L-Threonine [periplasm] <-> H+ [cytosol] + L-Threonine [cytosol] | several | - | - | -
L-tyrosine reversible transport via proton symport (periplasm) | H+ [periplasm] + L-Tyrosine [periplasm] <-> H+ [cytosol] + L-Tyrosine [cytosol] | several | - | WP_057996204.1 | -
Urea transport via facilitate diffusion (periplasm) | Urea [periplasm] <-> Urea [cytosol] | several | - | - | -
L-valine transport via ABC system (periplasm) | ATP [cytosol] + H2O [cytosol] + L-Valine [periplasm] -> ADP [cytosol] + H+ [cytosol] + Phosphate [cytosol] + L-Valine [cytosol] | several | - | (WP_057997138.1 and WP_057997139.1 and WP_057997140.1 and WP_057997141.1 and WP_057997142.1) or (WP_057997138.1 and WP_057999609.1 and WP_057999610.1 and WP_057999746.1 and WP_057999774.1) | -
Xanthine transport in via proton symport (periplasm) | H+ [periplasm] + Xanthine [periplasm] -> H+ [cytosol] + Xanthine [cytosol] | several | - | WP_057997640.1 | -
L-xylulose transport in via proton symport (periplasm) | H+ [periplasm] + L-Xylulose [periplasm] -> H+ [cytosol] + L-Xylulose [cytosol] | several | - | (WP_057997286.1 and WP_057998273.1 and WP_058000514.1) or (WP_057997286.1 and WP_057999648.1 and WP_058000514.1) | -
L-arabinose transport via proton symport (periplasm) | L-Arabinose [periplasm] + H+ [periplasm] <-> L-Arabinose [cytosol] + H+ [cytosol] | several | - | - | -
L-arabinose transport via proton antiport (periplasm) | L-Arabinose [cytosol] + H+ [periplasm] -> H+ [cytosol] + L-Arabinose [periplasm] | several | - | WP_057999243.1 | -
L-cysteine uptake via ABC system (periplasm) | ATP [cytosol] + H2O [cytosol] + L-Cysteine [periplasm] -> ADP [cytosol] + L-Cysteine [cytosol] + H+ [cytosol] + Phosphate [cytosol] | several | 3.6.3.21 | WP_057997224.1 and WP_057997241.1 and WP_057998431.1 | -
L-cysteine export via facilitated transport | L-Cysteine [cytosol] -> L-Cysteine [periplasm] | several | - | WP_057998382.1 | -
D-arabinose transport via proton symport (periplasm) | H+ [periplasm] + D Arabinose [periplasm] -> H+ [cytosol] + D Arabinose [cytosol] | several | - | - | -
D-arabinose transport via proton antiport (periplasm) | H+ [periplasm] + D Arabinose [cytosol] -> H+ [cytosol] + D Arabinose [periplasm] | several | - | WP_057998279.1 or WP_057999243.1 | -
Glutathione export via ABC system (cytoplasm to periplasm) | ATP [cytosol] + Reduced glutathione [cytosol] + H2O [cytosol] -> ADP [cytosol] + H+ [cytosol] + Phosphate [cytosol] + Reduced glutathione [periplasm] | several | - | WP_057996706.1 | -
Reduced glutathione via ABC system (periplasm) | ATP [cytosol] + H2O [cytosol] + Reduced glutathione [periplasm] -> ADP [cytosol] + Reduced glutathione [cytosol] + H+ [cytosol] + Phosphate [cytosol] | several | - | (WP_057996445.1 and WP_057998506.1 and WP_057999728.1 and WP_057999806.1) or (WP_057996445.1 and WP_057999673.1 and WP_057999728.1 and WP_057999806.1) | -
Lactose transport via proton aniport (periplasm) | Lactose [cytosol] + H+ [periplasm] -> H+ [cytosol] + Lactose [periplasm] | several | - | WP_057999243.1 | -
Lactose transport via proton symport (periplasm) | H+ [periplasm] + Lactose [periplasm] <-> H+ [cytosol] + Lactose [cytosol] | several | - | - | -
L-lysine transport via ABC system (periplasm) | ATP [cytosol] + H2O [cytosol] + L-Lysine [periplasm] -> ADP [cytosol] + H+ [cytosol] + L-Lysine [cytosol] + Phosphate [cytosol] | several | 3.6.3.21 | WP_057997241.1 and WP_057998431.1 | -
L-lysine transport out via proton antiport (cytoplasm to periplasm) | L-Lysine [cytosol] + H+ [periplasm] -> H+ [cytosol] + L-Lysine [periplasm] | several | - | WP_057997181.1 | -
Melibiose transport in via symport (periplasm) | H+ [periplasm] + Melibiose [periplasm] -> H+ [cytosol] + Melibiose [cytosol] | several | - | WP_057998464.1 | -
Melibiose transport in via antiport (periplasm) | Melibiose [cytosol] + H+ [periplasm] -> H+ [cytosol] + Melibiose [periplasm] | several | - | WP_057999243.1 | -
Spermidine transport via ABC system (periplasm) | ATP [cytosol] + H2O [cytosol] + Spermidine [periplasm] -> ADP [cytosol] + H+ [cytosol] + Phosphate [cytosol] + Spermidine [cytosol] | several | 3.6.3.31 | WP_057999099.1 and WP_057999105.1 and WP_057999107.1 and WP_083497366.1 | -
Spermidine transport out via proton antiport (periplasm) | Spermidine [cytosol] + H+ [periplasm] -> H+ [cytosol] + Spermidine [periplasm] | several | - | WP_057998318.1 | -